Organism: Pseudocercospora fuligena. Proteins placed by automatic annotation (unreviewed entries).

Member: glycine hydroxymethyltransferase (EC 2.1.2.1). Genes: HII31_08085 (A0A8H6RJ08), HII31_07044 (A0A8H6RJ40)
  (6R)-5,10-methylene-5,6,7,8-tetrahydrofolate + glycine + H2O = (6S)-5,6,7,8-tetrahydrofolate + L-serine [RHEA:15481]
Other members. Genes: HII31_04412 (A0A8H6RLS0), HII31_00905 (A0A8H6RVB7), HII31_00261 (A0A8H6VQ65)

Pathway: tetrahydrofolate interconversion (one-carbon metabolism) in Pseudocercospora fuligena.
